Polypeptide chain elongation in Trichoderma virens Gv29-8

Class: Protein biosynthesis. Proteins placed by automatic annotation (unreviewed entries).

Member. Genes: TRIVIDRAFT_84401 (G9MM02)
  ATP + H2O = ADP + phosphate + H(+) [RHEA:13065]
Other members. Genes: MEF1 (TRIVIDRAFT_83449, G9N2C4)
